Mycobactin biosynthesis in Mycobacterium nebraskense

Class: Siderophore biosynthesis. Proteins placed by automatic annotation (unreviewed entries).

Other members. Genes: AWC17_15845 (A0A0F5NAF6), AWC17_25970 (A0A0F5NAR2), AWC17_25980 (A0A0F5NAV2), AWC17_25975 (A0A0F5NBD6), AWC17_21085 (A0A0F5NCH4), AWC17_12425 (A0A1X1Z296), AWC17_12075 (A0A1X1Z2I5), AWC17_11925 (A0A1X1Z2Q4), AWC17_01230 (A0A1X1ZSK8), AWC17_23000 (A0A1X2A1M0), AWC17_23005 (A0A1X2A1Q2), AWC17_22410 (A0A1X2A277), AWC17_22415 (A0A1X2A290), AWC17_22435 (A0A1X2A2F1)
